Organism: Sinomonas atrocyanea KCTC 3377, genome GCF_001577305.1 (Actinomycetota); 8 of 12 orthologous groups of one pathway present.

- MenF, Isochorismate synthase (COG1169; EC 5.4.4.2): SA2016_RS15695 (WP_066499843.1, 446 aa)
- MenD, 2-succinyl-5-enolpyruvyl-6-hydroxy-3-cyclohexene-1-carboxylate synthase (COG1165; EC 2.2.1.9): SA2016_RS15715 (WP_066499847.1, 565 aa)
- MenH, 2-succinyl-6-hydroxy-2,4-cyclohexadiene-1-carboxylate synthase (COG0596; EC 4.2.99.20): SA2016_RS00750 (WP_066494315.1, 414 aa), SA2016_RS01115 (WP_066494460.1, 265 aa), SA2016_RS01380 (WP_066494540.1, 282 aa), SA2016_RS05085 (WP_066496095.1, 272 aa), SA2016_RS06395 (WP_084249356.1, 266 aa), SA2016_RS09650 (WP_229710680.1, 424 aa), SA2016_RS10590 (WP_244932818.1, 307 aa), SA2016_RS12320 (WP_066502466.1, 272 aa), SA2016_RS12380 (WP_066498441.1, 261 aa), SA2016_RS12870 (WP_066498668.1, 337 aa), SA2016_RS14130 (WP_066499200.1, 250 aa), SA2016_RS15540 (WP_066499769.1, 268 aa), SA2016_RS15545 (WP_066499772.1, 248 aa), SA2016_RS15630 (WP_066499815.1, 290 aa), SA2016_RS16255 (WP_066500079.1, 258 aa), SA2016_RS19210 (WP_066501344.1, 285 aa), SA2016_RS19650 (WP_066502930.1, 897 aa), SA2016_RS21735 (WP_066496709.1, 276 aa)
- MenE/FadK, O-succinylbenzoic acid-CoA ligase (COG0318; EC 6.2.1.26): SA2016_RS02365 (WP_066494867.1, 518 aa), SA2016_RS06405 (WP_066496738.1, 497 aa), SA2016_RS09825 (WP_066497665.1, 469 aa), SA2016_RS11140 (WP_066498057.1, 518 aa), SA2016_RS12880 (WP_066498672.1, 522 aa), SA2016_RS15270 (WP_066499678.1, 553 aa), SA2016_RS15440 (WP_066499740.1, 569 aa), SA2016_RS16055 (WP_066499980.1, 389 aa), SA2016_RS18105 (WP_066500842.1, 1305 aa), SA2016_RS18335 (WP_066500940.1, 537 aa), SA2016_RS19650 (WP_066502930.1, 897 aa)
- MenB, 1,4-dihydroxy-2-naphthoyl-CoA synthase (COG0447; EC 4.1.3.36): SA2016_RS16050 (WP_066499977.1, 323 aa)
- FadM, 1,4-dihydroxy-2-naphthoyl-CoA hydrolase (COG0824; EC 3.1.2.28): SA2016_RS05855 (WP_229710921.1, 154 aa), SA2016_RS08690 (WP_066497353.1, 180 aa), SA2016_RS11650 (WP_066498198.1, 166 aa)
- MenA, 1,4-dihydroxy-2-naphthoate polyprenyltransferase (COG1575; EC 2.5.1.74): SA2016_RS16060 (WP_066499986.1, 293 aa)
- Add, 6-amino-6-deoxyfutalosine deaminase (COG1816; EC 3.5.4.40): SA2016_RS05930 (WP_066496518.1, 334 aa), SA2016_RS06845 (WP_066496868.1, 380 aa)
Not found in this genome: MenC (COG1441), MqnA (COG1427), MtnN (COG0775), MqnD (COG2107)

Pathway or system: Menaquinone biosynthesis.
